D-Amino acid metabolism - Saccharopolyspora sp. ASAGF58
KEGG pathway sacg00470
Organism: Saccharopolyspora sp. ASAGF58 (Prokaryotes > Bacteria > Actinomycetota > Saccharopolyspora)
Derived from the reference map by orthology, which does not show that the pathway is active here.
Class: Metabolism > Metabolism of other amino acids

## Reactions
2,5-Dioxopentanoate => 2-Oxoglutarate. 2,5-Dioxopentanoate + NADP+ + H2O <=> 2-Oxoglutarate + NADPH + H+ (R00264, EC 1.2.1.26). Catalysed by 2,5-dioxopentanoate dehydrogenase: FDZ84_27360.
cis-4-Hydroxy-D-proline => 1-Pyrroline-4-hydroxy-2-carboxylate. cis-4-Hydroxy-D-proline + Oxygen <=> 1-Pyrroline-4-hydroxy-2-carboxylate + Hydrogen peroxide (R04221, EC 1.4.3.3). Catalysed by D-amino-acid oxidase: FDZ84_16685.
D-Arginine => D-Ornithine. D-Arginine + H2O <=> D-Ornithine + Urea (R02458, EC 3.5.3.10). Catalysed by guanidinobutyrase / D-arginase: speB (FDZ84_28925).
D-Ornithine => 5-Amino-2-oxopentanoic acid. D-Ornithine + H2O + Oxygen <=> 5-Amino-2-oxopentanoic acid + Ammonia + Hydrogen peroxide (R02457, EC 1.4.3.3). Catalysed by D-amino-acid oxidase: FDZ84_16685.
D-Arginine => 5-Guanidino-2-oxopentanoate. D-Arginine + H2O + Oxygen <=> 5-Guanidino-2-oxopentanoate + Ammonia + Hydrogen peroxide (R02923, EC 1.4.3.3). Catalysed by D-amino-acid oxidase: FDZ84_16685.
L-Arginine <=> D-Arginine (R00567, EC 5.1.1.10). Catalysed by amino-acid racemase: FDZ84_20985.
L-Alanine <=> D-Alanine (R00401, EC 5.1.1.1). Catalysed by alanine racemase: FDZ84_08645.
D-Alanine => D-Alanyl-D-alanine. ATP + 2 D-Alanine <=> ADP + Orthophosphate + D-Alanyl-D-alanine (R01150, EC 6.3.2.4). Catalysed by D-alanine-D-alanine ligase: FDZ84_05660, FDZ84_11870.
L-Glutamine <=> D-Glutamine (R00579, EC 5.1.1.10). Catalysed by amino-acid racemase: FDZ84_20985.
D-Glutamine => D-Glutamate. D-Glutamine + H2O <=> D-Glutamate + Ammonia (R01579, EC 3.5.1.2). Catalysed by glutaminase: FDZ84_24305; phosphoribosylformylglycinamidine synthase subunit PurQ / glutaminase: purQ (FDZ84_10520).
D-Glutamate => UDP-N-acetylmuramoyl-L-alanyl-D-glutamate. ATP + UDP-N-acetylmuramoyl-L-alanine + D-Glutamate <=> ADP + Orthophosphate + UDP-N-acetylmuramoyl-L-alanyl-D-glutamate (R02783, EC 6.3.2.9). Catalysed by UDP-N-acetylmuramoylalanine--D-glutamate ligase: murD (FDZ84_04285).
N-Acetyl-D-glutamate <=> N-Acetyl-L-glutamate (R13097, EC 5.1.1.25). Catalysed by L-Ala-D/L-Glu epimerase / N-acetyl-D-glutamate racemase: FDZ84_25475, FDZ84_32275.
L-Glutamate <=> D-Glutamate (R00260, EC 5.1.1.3). Catalysed by glutamate racemase: FDZ84_17735.
L-Serine <=> D-Serine (R00589, EC 5.1.1.10). Catalysed by amino-acid racemase: FDZ84_20985.
L-Ornithine <=> D-Ornithine (R00672, EC 5.1.1.10). Catalysed by amino-acid racemase: FDZ84_20985.
D-Phenylalanine => Phenylpyruvate. D-Phenylalanine + H2O + Quinone <=> Phenylpyruvate + Ammonia + Hydroquinone (R01374, EC 1.4.5.1). Catalysed by D-amino-acid dehydrogenase: FDZ84_01445, FDZ84_19945, FDZ84_33605.
L-Cysteine <=> D-Cysteine (R00903, EC 5.1.1.10). Catalysed by amino-acid racemase: FDZ84_20985.
L-Proline <=> D-Proline (R01255, EC 5.1.1.4). Catalysed by proline racemase: FDZ84_28410.
D-Proline => 1-Pyrroline-2-carboxylate. D-Proline + Oxygen <=> 1-Pyrroline-2-carboxylate + Hydrogen peroxide (R02894, EC 1.4.3.3). Catalysed by D-amino-acid oxidase: FDZ84_16685.
LL-2,6-Diaminoheptanedioate <=> meso-2,6-Diaminoheptanedioate (R02735, EC 5.1.1.7). Catalysed by diaminopimelate epimerase: FDZ84_21155.
meso-2,6-Diaminoheptanedioate => L-Lysine. meso-2,6-Diaminoheptanedioate <=> L-Lysine + CO2 (R00451, EC 4.1.1.20). Catalysed by diaminopimelate decarboxylase: lysA (FDZ84_06420).
L-Lysine <=> D-Lysine (R00460, EC 5.1.1.10). Catalysed by amino-acid racemase: FDZ84_20985.
